Organism: Cellulosimicrobium cellulans PSBB019, genome GCF_002162335.1 (Actinomycetota); 9 of 11 orthologous groups of one pathway present.

- Gdh, Glucose 1-dehydrogenase (COG1063; EC 1.1.1.47): CBR64_RS07320 (WP_087470371.1, 338 aa), CBR64_RS08715 (WP_087470582.1, 351 aa), CBR64_RS09025 (WP_208863477.1, 346 aa), CBR64_RS11540 (WP_087472747.1, 352 aa), CBR64_RS19720 (WP_087472237.1, 401 aa)
- Gnl, Gluconolactonase (COG3386; EC 3.1.1.17): CBR64_RS06065 (WP_087470166.1, 382 aa), CBR64_RS12680 (WP_087472794.1, 289 aa)
- GntK, Gluconate kinase (COG3265; EC 2.7.1.12): CBR64_RS05635 (WP_087470093.1, 211 aa)
- GntF, Gluconate kinase (COG1070; EC 2.7.1.12): CBR64_RS07465 (WP_087470395.1, 491 aa), CBR64_RS12515 (WP_087471170.1, 530 aa)
- Gad, Gluconate dehydratase (COG4948; EC 4.2.1.39): CBR64_RS08175 (WP_087470496.1, 429 aa), CBR64_RS08620 (WP_087470566.1, 449 aa), CBR64_RS09230 (WP_087470661.1, 463 aa), CBR64_RS12645 (WP_244286055.1, 427 aa), CBR64_RS13065 (WP_087471251.1, 336 aa)
- CutA, Glyceraldehyde dehydrogenase large chain (COG1529; EC 1.2.99.8): CBR64_RS14610 (WP_087471467.1, 999 aa)
- CutB, Glyceraldehyde dehydrogenase medium chain (COG1319; EC 1.2.99.8): CBR64_RS14605 (WP_087472845.1, 291 aa)
- CutC, Glyceraldehyde dehydrogenase small chain (COG2080; EC 1.2.99.8): CBR64_RS14610 (WP_087471467.1, 999 aa)
- GarK, Glycerate 2-kinase (COG1929; EC 2.7.1.165): CBR64_RS02770 (WP_244286235.1, 399 aa)
Not found in this genome: Gld (COG2303), GckA (COG2379)

Pathway or system: Non-phosphorylated Entner-Doudoroff pathway.
